Lipoic acid metabolism - Endomicrobium proavitum
KEGG pathway epo00785
Organism: Endomicrobium proavitum (Prokaryotes > Bacteria > Elusimicrobiota > Endomicrobium)
The steps and any description are KEGG's general ones. This genome's genes are matched to them by orthology.
Class: Metabolism > Metabolism of cofactors and vitamins

Glycine cleavage system (module M00621, complete in this genome):
(1) Glycine + Lipoylprotein <=> [Protein]-S8-aminomethyldihydrolipoyllysine + CO2 (R03425, EC 1.4.4.2). Catalysed by glycine cleavage system P protein (glycine dehydrogenase) subunit 1: gcvPA (Epro_0384); glycine cleavage system P protein (glycine dehydrogenase) subunit 2: gcvPB (Epro_0386).
(2) [Protein]-S8-aminomethyldihydrolipoyllysine + Tetrahydrofolate <=> Dihydrolipoylprotein + 5,10-Methylenetetrahydrofolate + Ammonia (R04125, EC 2.1.2.10). Catalysed by glycine cleavage system T protein (aminomethyltransferase): gcvT (Epro_0282).
(3) Dihydrolipoylprotein <=> Lipoylprotein. Dihydrolipoylprotein + NAD+ <=> Lipoylprotein + NADH + H+ (R03815, EC 1.8.1.4). Catalysed by dihydrolipoyl dehydrogenase: Epro_0281.
(4) From the substrate of step 2: Glycine + Tetrahydrofolate => Ammonia + 5,10-Methylenetetrahydrofolate. Glycine + Tetrahydrofolate + NAD+ <=> 5,10-Methylenetetrahydrofolate + Ammonia + CO2 + NADH + H+ (R01221, EC 1.4.1.27). Catalysed by glycine cleavage system P protein (glycine dehydrogenase) subunit 1: gcvPA; glycine cleavage system P protein (glycine dehydrogenase) subunit 2: gcvPB; dihydrolipoyl dehydrogenase: Epro_0281; glycine cleavage system T protein (aminomethyltransferase): gcvT; glycine cleavage system H protein: gcvH (Epro_0383).

Lipoic acid biosynthesis, plants and bacteria, octanoyl-ACP => dihydrolipoyl-E2/H (module M00881, partly present):
(1) Octanoyl-[acp] => [Lipoyl-carrier protein E2]-N6-octanoyl-L-lysine. Reaction R12427. No gene is listed for this step.
(2) [Lipoyl-carrier protein E2]-N6-octanoyl-L-lysine => Enzyme N6-(dihydrolipoyl)lysine. [Lipoyl-carrier protein E2]-N6-octanoyl-L-lysine + [Fe-S] cluster scaffold protein carrying a [4Fe-4S]2+ cluster + 2 S-Adenosyl-L-methionine + 2 Reduced [2Fe-2S] ferredoxin + 8 H+ <=> Enzyme N6-(dihydrolipoyl)lysine + [Fe-S] cluster scaffold protein + 2 Hydrogen sulfide + 4 Fe2+ + 2 L-Methionine + 2 5'-Deoxyadenosine + 2 Oxidized [2Fe-2S] ferredoxin (R12423, EC 2.8.1.8). Catalysed by lipoyl synthase: lipA (Epro_0498).
(3) From the substrate of step 1: Octanoyl-[acp] => [Glycine cleavage system H]-N6-octanoyl-L-lysine. Octanoyl-[acp] + Glycine cleavage system H <=> [Glycine cleavage system H]-N6-octanoyl-L-lysine + Acyl-carrier protein (R12428, EC 2.3.1.181). Catalysed by lipoyl(octanoyl) transferase: lplA (Epro_0484).
(4) [Glycine cleavage system H]-N6-octanoyl-L-lysine => Dihydrolipoylprotein. [Glycine cleavage system H]-N6-octanoyl-L-lysine + [Fe-S] cluster scaffold protein carrying a [4Fe-4S]2+ cluster + 2 S-Adenosyl-L-methionine + 2 Reduced [2Fe-2S] ferredoxin + 8 H+ <=> Dihydrolipoylprotein + [Fe-S] cluster scaffold protein + 2 Hydrogen sulfide + 4 Fe2+ + 2 L-Methionine + 2 5'-Deoxyadenosine + 2 Oxidized [2Fe-2S] ferredoxin (R12424, EC 2.8.1.8). Catalysed by lipoyl synthase: lipA.

Further reactions:
  Enzyme N6-(dihydrolipoyl)lysine <=> Enzyme N6-(lipoyl)lysine. Enzyme N6-(dihydrolipoyl)lysine + NAD+ <=> Enzyme N6-(lipoyl)lysine + NADH + H+ (R07618, EC 1.8.1.4). Catalysed by dihydrolipoyl dehydrogenase: Epro_0281.

Modules complete in this genome:
  Glycine cleavage system (M00621)
  Pyruvate oxidation, pyruvate => acetyl-CoA (M00307)
